Organism: Mus musculus (translated from human by orthology)

Regulation collected from pathway and interaction resources:
- Signalling regulators without a cited paper, each activates [this gene product]: Nfia, Nfic, Nfix, Ssb [Wang]
- Binding partners, no direction known: Polr2e [HINT, Wang; PMID 33558764, 33961781, 35271311]; Polr2f [HINT, Wang; PMID 26496610, 33335104, 33558764, 33558766, 33674783, 33961781, 34675218, 35271311, 37165065]; Polr2h [HINT, Wang; PMID 33335104, 33558764, 33558766, 33674783, 34675218, 35271311, 37165065]; Polr2k [HINT, Wang; PMID 33335104, 33558764, 33558766, 33674783, 34675218, 35271311, 37165065]; Polr2l [HINT, Wang; PMID 33335104, 33558764, 33558766, 33674783, 33961781, 34675218, 35271311, 37165065]; Polr3a [HINT, Wang; PMID 33335104, 33558764, 33558766, 33674783, 34675218, 35271311, 37165065]; Polr3d [HINT, Wang; PMID 33335104, 33558764, 33558766, 33674783, 33961781, 34675218, 35271311, 37165065]; Polr3e [HINT, Wang; PMID 26496610, 33335104, 33558764, 33558766, 33674783, 33961781, 34675218, 35271311, 37165065]; Polr3f [HINT, Wang; PMID 33674783, 35271311, 37165065]; Polr3g [HINT, InnateDB; PMID 33558766, 35271311, 19631370]; Polr3h [HINT, Wang; PMID 33335104, 33558764, 33558766, 33674783, 33961781, 34675218, 35271311, 37165065]

Target: Polr3b
Identifier: P59470
Protein name: DNA-directed RNA polymerase III subunit RPC2